Fatty acid biosynthesis in Colwellia chukchiensis

Class: Lipid metabolism. Proteins placed by automatic annotation (unreviewed entries).

Member: enoyl-[acyl-carrier-protein] reductase (NADH) (EC 1.3.1.9); trans-2-enoyl-CoA reductase (NAD(+)) (EC 1.3.1.44). Genes: fabV (SAMN05216262_10248, A0A1H7ITK6)
  a 2,3-saturated acyl-[ACP] + NAD(+) = a (2E)-enoyl-[ACP] + NADH + H(+) [RHEA:10240]
  a 2,3-saturated acyl-CoA + NAD(+) = a (2E)-enoyl-CoA + NADH + H(+) [RHEA:18177]
Member: beta-ketoacyl-[acyl-carrier-protein] synthase III (EC 2.3.1.180). Genes: SAMN05216262_101208 (A0A1H7GN10)
  malonyl-[ACP] + acetyl-CoA + H(+) = 3-oxobutanoyl-[ACP] + CO2 + CoA [RHEA:12080]
Member: 3-hydroxyacyl-[acyl-carrier-protein] dehydratase (EC 4.2.1.59); trans-2-decenoyl-[acyl-carrier-protein] isomerase (EC 5.3.3.14). Genes: fabA (SAMN05216262_10590, A0A1H7M4U5)
  a (3R)-hydroxyacyl-[ACP] = a (2E)-enoyl-[ACP] + H2O [RHEA:13097]
  (3R)-hydroxydecanoyl-[ACP] = (2E)-decenoyl-[ACP] + H2O [RHEA:41860]
  (2E)-decenoyl-[ACP] = (3Z)-decenoyl-[ACP] [RHEA:23568]
Member: 3-oxoacyl-[acyl-carrier-protein] reductase (EC 1.1.1.100). Genes: SAMN05216262_105117 (A0A1H7M6G4)
  a (3R)-hydroxyacyl-[ACP] + NADP(+) = a 3-oxoacyl-[ACP] + NADPH + H(+) [RHEA:17397]
Member: beta-ketoacyl-[acyl-carrier-protein] synthase I (EC 2.3.1.41). Genes: SAMN05216262_101290 (A0A1H7GSF3)
  a fatty acyl-[ACP] + malonyl-[ACP] + H(+) = a 3-oxoacyl-[ACP] + holo-[ACP] + CO2 [RHEA:22836]
  (3Z)-decenoyl-[ACP] + malonyl-[ACP] + H(+) = 3-oxo-(5Z)-dodecenoyl-[ACP] + holo-[ACP] + CO2 [RHEA:54940]
Member: beta-ketoacyl-[acyl-carrier-protein] synthase I (EC 2.3.1.41); beta-ketoacyl-[acyl-carrier-protein] synthase II (EC 2.3.1.179). Genes: SAMN05216262_105119 (A0A1H7M6P0)
  a fatty acyl-[ACP] + malonyl-[ACP] + H(+) = a 3-oxoacyl-[ACP] + holo-[ACP] + CO2 [RHEA:22836]
  (9Z)-hexadecenoyl-[ACP] + malonyl-[ACP] + H(+) = 3-oxo-(11Z)-octadecenoyl-[ACP] + holo-[ACP] + CO2 [RHEA:55040]
Other members. Genes: SAMN05216262_101272 (A0A1H7GPZ8), acpP (SAMN05216262_105118, A0A1H7M6E9), SAMN05216262_10727 (A0A1H7N4V0)
